# Cationic antimicrobial peptide (CAMP) resistance - Dialister hominis
KEGG pathway dho01503
Organism: Dialister hominis (Prokaryotes > Bacteria > other Bacillota > Dialister)
Derived from the reference map by orthology, which does not show that the pathway is active here.
Class: Human Diseases > Drug resistance: antimicrobial

[Interactions and regulation (reference wiring, genes placed by orthology)]
- nolF/Dia5BBH33_11470 [acrA] binds Dia5BBH33_04920 [acrB]/Dia5BBH33_11460 [acrB]/Dia5BBH33_16300 [acrB].
- The complex of nolF/Dia5BBH33_11470 [acrA] + Dia5BBH33_04920 [acrB]/Dia5BBH33_11460 [acrB]/Dia5BBH33_16300 [acrB] binds Dia5BBH33_10310 [tolC].
- lpxA_1/lpxA_2 activates KDO2-lipid A.

[Genes]
- Dia5BBH33_06870: hypothetical protein [K01448; EC 3.5.1.28]
- Dia5BBH33_20390: hypothetical protein [K01448; EC 3.5.1.28]
- Dia5BBH33_16400: hypothetical protein [K19236]
- Dia5BBH33_10450: protease [K04771; EC 3.4.21.107]
- Dia5BBH33_11470: secretion protein HlyD [K03585]
- nolF (Dia5BBH33_16310): RND transporter [K03585]
- Dia5BBH33_04920: multidrug efflux RND transporter permease subunit [K18138]
- Dia5BBH33_11460: multidrug efflux RND transporter permease subunit [K18138]
- Dia5BBH33_16300: hypothetical protein [K18138]
- Dia5BBH33_10310: hypothetical protein [K12340]
- lpxA_1 (Dia5BBH33_16980): acyl-[acyl-carrier-protein]--UDP-N-acetylglucosam ine O-acyltransferase [K00677; EC 2.3.1.129]
- lpxA_2 (Dia5BBH33_16990): acyl-[acyl-carrier-protein]--UDP-N-acetylglucosam ine O-acyltransferase [K00677; EC 2.3.1.129]
